Methylglyoxal degradation in Agrocybe pediades

Class: Secondary metabolite metabolism. Proteins placed by automatic annotation (unreviewed entries).

Sub-pathway: (R)-lactate from methylglyoxal
Step 1 of 2: lactoylglutathione lyase (EC 4.4.1.5). Genes: D9613_000062 (A0A8H4R0E7)
  (R)-S-lactoylglutathione = methylglyoxal + glutathione [RHEA:19069]
Step 2 of 2: hydroxyacylglutathione hydrolase (EC 3.1.2.6). Genes: D9613_002909 (A0A8H4QQ53)
  an S-(2-hydroxyacyl)glutathione + H2O = a 2-hydroxy carboxylate + glutathione + H(+) [RHEA:21864]
